RNA biosynthesis > RNA polymerase II-dependent transcription > transcription co-activation > TFIId complex > component TAF2
Tarenaya hassleriana, MapMan bin assignment (PLAZA 5.0)

Identifier: 15.3.4.2.3
Parent bin: RNA biosynthesis > RNA polymerase II-dependent transcription > transcription co-activation > TFIId complex

Genes assigned to this bin (1):
- THA.LOC104812129
